Hydrogen sulfide biosynthesis in Carboxydothermus pertinax

Class: Sulfur metabolism. Proteins placed by automatic annotation (unreviewed entries).

Sub-pathway: sulfite from sulfate
Step 1 of 3: sulfate adenylyltransferase (EC 2.7.7.4). Genes: sat (cpu_06240, A0A1L8CTD9)
  sulfate + ATP + H(+) = adenosine 5'-phosphosulfate + diphosphate [RHEA:18133]
Step 2 of 3: adenylyl-sulfate kinase (EC 2.7.1.25). Genes: cysC (cpu_06200, A0A1L8CT48)
  adenosine 5'-phosphosulfate + ATP = 3'-phosphoadenylyl sulfate + ADP + H(+) [RHEA:24152]
